Clusters of the STRING functional association network
Organism: Oryctolagus cuniculus
Each line gives the genes, then the name.

PDE4A, ADCY2, CALM1, CAMK2A, CAMK4, PDE4B, PDE4D -> Mixed, incl. Negative regulation of relaxation of cardiac muscle, and Peptidyl-threonine autophosphorylation
THAP1, PRKAR2B, PRKAR1A, AKAP1, AKAP5, PRKAR2A, PRKAR1B, AKAP10, ENSOCUP00000042326, PRKACB -> PKA activation in glucagon signalling, and WSK motif
PRKAR2B, PRKAR1A, PRKAR2A, AKAP10, PRKACB -> cAMP-dependent protein kinase regulatory subunit, and cAMP-dependent protein kinase activity
G1SLG9_RABIT, GUCY1A1, GUCY1A2, NPR2, NPPA, PRKG2, PDE5A, NPR3, NPPC, G1TFP9_RABIT, NPPB, NPR1, PDE2A, GUCY1B1, PRKG1, PDE9A -> cGMP metabolic process
G1SLG9_RABIT, NPPA, NPR3, NPPB, NPR1 -> Natriuretic peptide, and Adenylyl cyclase class-4/guanylyl cyclase
GUCY1A1, GUCY1A2, PRKG2, GUCY1B1, PRKG1 -> Guanylate cyclase complex, soluble, and cGMP-binding
BST1, NADK2, SIRT4, ACSS1, NAMPT, NUDT12, SLC12A8, NMNAT1, LOC100355797, ENSOCUP00000030962, TUB, NNT, ATAT1, NMRK1, SIRT5, SIRT2, CD38, NMNAT2, SIRT3, HDAC6 -> Nicotinate and nicotinamide metabolism, and Acetate metabolic process
BST1, NADK2, SIRT4, NAMPT, NUDT12, NMNAT1, LOC100355797, NNT, NMRK1, SIRT5, CD38, NMNAT2 -> Nicotinate and nicotinamide metabolism
NAMPT, NUDT12, NMNAT1, LOC100355797, NMRK1, NMNAT2 -> NAD biosynthetic process, and NADP catabolic process
BST1, NADK2, SIRT4, NNT, SIRT5, CD38 -> ADP-ribosyl cyclase, and Sir2 family
RFK, GCH1, G1SXE4_RABIT, ACP2, LOC100347668, FLAD1, LOC100347353, ACP1, ENSOCUP00000031561, LOC100356234, ENSOCUP00000045000 -> Mixed, incl. Blockage of phagosome acidification, and Flavin-containing compound biosynthetic process
RFK, ACP2, FLAD1, ACP1, LOC100356234 -> Riboflavin metabolism
TKFC, AQP8, NANP, DUSP27, RSPH3, KLHL14, AQP9, L2HGDH, KLHL38, GK5, IPP, FAM193A, AQP3, ZBED1, D2HGDH, SLC66A1, G1TNS1_RABIT, DGKK, PRELID3A, AQP6, AQP10, LOC100350306, SHPK, GDPD2, CTNS, GPD2, GHRHR, GK, AQP7, AQP11 -> Mixed, incl. Water channel activity, and Alditol catabolic process
TKFC, AQP8, NANP, DUSP27, RSPH3, KLHL14, AQP9, L2HGDH, KLHL38, GK5, IPP, AQP3, D2HGDH, G1TNS1_RABIT, DGKK, PRELID3A, AQP6, AQP10, LOC100350306, GPD2, GHRHR, GK, AQP7, AQP11 -> Mixed, incl. Water channel activity, and Alditol catabolic process
TKFC, AQP8, KLHL14, AQP9, L2HGDH, GK5, AQP3, D2HGDH, G1TNS1_RABIT, DGKK, PRELID3A, AQP6, AQP10, LOC100350306, GPD2, GHRHR, GK, AQP7, AQP11 -> Aquaporin-like, and Alditol catabolic process
TKFC, AQP8, AQP9, AQP3, G1TNS1_RABIT, AQP6, AQP10, GPD2, GHRHR, GK, AQP7, AQP11 -> Aquaporin-like, and Alditol catabolic process
AQP8, AQP6, AQP10, AQP7, AQP11 -> Aquaporin-like
NANP, DUSP27, RSPH3, KLHL38, IPP -> Mixed, incl. Haloacid dehalogenase-like hydrolase, and Cellularization
SMPDL3A, LAP3, TXNDC12, GSTP1, GGT7, GSS, GSTT4, LOC100338449, GGCT, LOC100337941, GPX1, GPX7, GSTO2, G1SX29_RABIT, GSTM3, LOC100350133, GSTA_RABIT, MGST1, GCLM, GPX8, GPX6, GPX5, GSR, ANPEP, CYP1A1, LOC100350872, CYP2F1, LOC100356307, CHAC2, G1U7N6_RABIT, GSTA4, GPX2, LOC100338194, MGST3, EPHX1, CHAC1, GPX3, GGT5, GSTM2, GCLC, LOC100348617, LOC100353174, GSTO1, PRDX6, GGT6, BTBD10 -> Glutathione metabolism, and Acyl-CoA thioesterase, long chain
LAP3, TXNDC12, GSTP1, GGT7, GSS, LOC100338449, GGCT, LOC100337941, GPX1, GPX7, GSTO2, GSTM3, LOC100350133, GSTA_RABIT, GCLM, GPX8, GPX6, GPX5, GSR, ANPEP, CYP1A1, LOC100350872, CYP2F1, LOC100356307, CHAC2, G1U7N6_RABIT, GSTA4, GPX2, LOC100338194, EPHX1, CHAC1, GPX3, GGT5, GSTM2, GCLC, LOC100348617, LOC100353174, GSTO1, PRDX6, GGT6 -> Glutathione metabolism
TXNDC12, GSTP1, LOC100338449, LOC100337941, GPX1, GPX7, GSTO2, GSTM3, GSTA_RABIT, GPX8, GPX6, GPX5, GSR, CYP1A1, CYP2F1, LOC100356307, GPX2, LOC100338194, EPHX1, GPX3, GSTM2, LOC100353174, GSTO1, PRDX6 -> Glutathione metabolism
TXNDC12, GSTP1, LOC100337941, GPX1, GPX7, GPX8, GPX6, GPX5, GSR, GPX2, GPX3, GSTO1, PRDX6 -> Glutathione peroxidase conserved site, and Glutathione disulfide oxidoreductase activity
GPX1, GPX7, GPX8, GSR, GPX2 -> Glutathione peroxidase conserved site
TXNDC12, GSTP1, LOC100337941, GSTO1, PRDX6 -> Mixed, incl. Methylarsonate reductase activity, and Peroxiredoxin, AhpC-type
LOC100338449, GSTO2, GSTM3, GSTA_RABIT, CYP1A1, CYP2F1, LOC100356307, LOC100338194, EPHX1, GSTM2, LOC100353174 -> Metabolism of xenobiotics by cytochrome P450
GSTM3, CYP1A1, LOC100356307, LOC100338194, EPHX1, GSTM2 -> Glutathione S-transferase, Mu class, and Detoxification
LAP3, GGT7, GSS, GGCT, LOC100350133, GCLM, ANPEP, LOC100350872, CHAC2, G1U7N6_RABIT, CHAC1, GGT5, GCLC, LOC100348617, GGT6 -> Glutathione synthesis and recycling, and Acyl-CoA thioesterase, long chain
LAP3, GSS, GCLM, ANPEP, GCLC -> Glutamate-cysteine ligase complex, and Cytosol aminopeptidase family, catalytic domain
GGT7, LOC100350133, LOC100350872, G1U7N6_RABIT, GGT5, LOC100348617, GGT6 -> Taurine and hypotaurine metabolism
TMX3, PRDX1, TMX4, SOD3, G1T569_RABIT, G1TIC3_RABIT, TMX2, SOD1, MSRB1, LOC100344980, TMX1, SRXN1, TXNDC8, PRDX3, CAT, GLRX2, ENSOCUP00000030661, MSRA, TXN2, TXN, ENSOCUP00000038001, PARK7, MSRB3, PRDX4, TXNIP, MAP3K6, ERP44, ENSOCUP00000048883 -> Thioredoxin domain, and Protein repair
PRDX1, SOD3, G1TIC3_RABIT, SOD1, MSRB1, LOC100344980, SRXN1, TXNDC8, PRDX3, CAT, GLRX2, ENSOCUP00000030661, MSRA, TXN2, TXN, ENSOCUP00000038001, PARK7, MSRB3, TXNIP, MAP3K6, ENSOCUP00000048883 -> Mixed, incl. Protein repair, and Peroxiredoxin activity
PRDX1, SOD3, SOD1, SRXN1, PRDX3, CAT, TXN2, TXN, ENSOCUP00000038001, PARK7, TXNIP, ENSOCUP00000048883 -> Mixed, incl. NFE2L2 regulating anti-oxidant/detoxification enzymes, and Thioredoxin
PRDX1, SRXN1, PRDX3, TXN2, TXN, TXNIP -> Thioredoxin, and NFE2L2 regulating anti-oxidant/detoxification enzymes
MSRB1, LOC100344980, GLRX2, MSRA, MSRB3 -> SelR domain, and Glutaredoxin subgroup
TMX3, TMX4, TMX2, TMX1, PRDX4, ERP44 -> Thioredoxin, conserved site, and C-terminal domain of 1-Cys peroxiredoxin
SCLY, TXNRD1, SEPSECS, SARS1, SECISBP2, EEFSEC, SELENOS, TXNRD3, SELENOT, SELENOF, PSTK, SELENOH, SELENOO, SELENOM, SELENON, SEPHS1, SELENOK -> Mixed, incl. Selenocysteine synthesis, and Thioredoxin-disulfide reductase activity
SCLY, TXNRD1, SELENOS, TXNRD3, SELENOT, SELENOF, SELENOH, SELENOO, SELENOM, SELENON, SEPHS1, SELENOK -> Mixed, incl. Thioredoxin-disulfide reductase activity, and Selenoprotein F/M
SELENOS, SELENOT, SELENOF, SELENOM, SELENOK -> Selenoprotein F/M, and Derlin-1-VIMP complex
SEPSECS, SARS1, SECISBP2, EEFSEC, PSTK -> Selenocysteine synthesis
G1SXP3_RABIT, LOC100353428, G1TLQ2_RABIT, G1TVS1_RABIT, C3H8orf88, ENSOCUP00000041375 -> Glutathione S-transferase, C-terminal domain, and Leukotriene D4 biosynthetic process
